Pathway: Starch and sucrose metabolism - Cebidichthys violaceus (monkeyface prickleback)
KEGG pathway cve00500
Organism: Cebidichthys violaceus (monkeyface prickleback) (Eukaryotes > Animals > Fishes > other Teleostei)
Genes are placed on KEGG's reference pathway by orthology. The organism may not use every step.
Class: Metabolism > Carbohydrate metabolism

## Glycogen biosynthesis, glucose-1P => glycogen/starch (module M00854, complete in this genome)
1) D-Glucose 1-phosphate => UDP-glucose. UTP + D-Glucose 1-phosphate <=> Diphosphate + UDP-glucose (R00289, EC 2.7.7.9). Catalysed by UTP--glucose-1-phosphate uridylyltransferase: ugp2b (137872224), 137885496.
2) UDP-glucose => Amylose. UDP-glucose + Amylose <=> UDP + Amylose (R00292, EC 2.4.1.11). Catalysed by glycogen synthase: gys2 (137877332), gys1 (137885610); glycogenin: gyg1a (137866410), gyg1b (137871845), gyg2 (137879185).
3) From the substrate of step 1: D-Glucose 1-phosphate => ADP-glucose. Reaction R00948. No gene is listed for this step.
4) ADP-glucose => Amylose. Reaction R02421. No gene is listed for this step.
5) Amylose <=> Starch (R02110, EC 2.4.1.18). Catalysed by 1,4-alpha-glucan branching enzyme: gbe1b (137875312).

## Glycogen degradation, glycogen => glucose-6P (module M00855, complete in this genome)
1) Starch => D-Glucose 1-phosphate. Starch + Orthophosphate <=> Amylose + D-Glucose 1-phosphate (R02111, EC 2.4.1.1). Catalysed by glycogen phosphorylase: 137874758, pygma (137876347), pygl (137880454); glycogen debranching enzyme: agla (137866258), 137871711.
2) D-Glucose 1-phosphate <=> D-Glucose 6-phosphate (R08639, EC 5.4.2.2). Catalysed by phosphoglucomutase: pgm1 (137870407), 137892723.

## Further reactions
D-Glucose => D-Glucose 6-phosphate. ATP + D-Glucose <=> ADP + D-Glucose 6-phosphate (R00299, EC 2.7.1.1). Catalysed by hexokinase: gck (137876862), hk2 (137879798), 137885301, 137887345, hk1 (137887347).
alpha,alpha-Trehalose => D-Glucose. alpha,alpha-Trehalose + H2O <=> 2 D-Glucose (R00010, EC 3.2.1.28). Catalysed by alpha,alpha-trehalase: treh (137874962).
D-Glucose 6-phosphate <=> D-Fructose 6-phosphate (R00771, EC 5.3.1.9). Catalysed by glucose-6-phosphate isomerase: 137880949, gpib (137887699).
D-Glucose 1-phosphate => alpha-D-Glucose 1,6-bisphosphate. 3-Phospho-D-glyceroyl phosphate + D-Glucose 1-phosphate <=> 3-Phospho-D-glycerate + alpha-D-Glucose 1,6-bisphosphate (R01660, EC 2.7.1.106). Catalysed by glucose-1,6-bisphosphate synthase: pgm2l1 (137868414).
Cellobiose => D-Glucose. Cellobiose + H2O <=> 2 D-Glucose (R00306, EC 3.2.1.21). Catalysed by beta-glucosidase: gba3 (137874906).
Cellodextrin => Cellobiose + D-Glucose. Cellodextrin + (n-2) H2O <=> (n-2) D-Glucose + Cellobiose (R02887, EC 3.2.1.21). Catalysed by beta-glucosidase: gba3.
Starch => D-Glucose. Starch + H2O <=> D-Glucose + Starch (R01790, EC 3.2.1.3). Catalysed by maltase-glucoamylase: si (137871116).
Starch <=> Dextrin + Maltose (R02112, EC 3.2.1.1). Catalysed by alpha-amylase: 137892684, 137892706.
Maltose => D-Glucose. Maltose + H2O <=> 2 D-Glucose (R00028, EC 3.2.1.20). Catalysed by maltase-glucoamylase: si; lysosomal alpha-glucosidase: gaa (137878629), gaa2 (137885126); neutral alpha-glucosidase C: ganc (137877601).
Dextrin => D-Glucose. Dextrin + H2O <=> D-Glucose + Dextrin (R01791, EC 3.2.1.3). Catalysed by maltase-glucoamylase: si.
Maltodextrin => Maltose. Maltodextrin + H2O <=> Maltose (R11262, EC 3.2.1.1). Catalysed by alpha-amylase: 137892684, 137892706.
UDP-glucose => D-Glucose 1-phosphate. UDP-glucose + H2O <=> UMP + D-Glucose 1-phosphate (R00287, EC 3.6.1.9). Catalysed by ectonucleotide pyrophosphatase/phosphodiesterase family member 1/3: 137872911, enpp1 (137892277).
Sucrose => D-Glucose + D-Fructose. Sucrose + H2O <=> D-Fructose + D-Glucose (R00801, EC 3.2.1.20). Catalysed by maltase-glucoamylase: si; lysosomal alpha-glucosidase: gaa, gaa2; neutral alpha-glucosidase C: ganc.
D-Fructose => D-Fructose 6-phosphate. ATP + D-Fructose <=> ADP + D-Fructose 6-phosphate (R00760, EC 2.7.1.1). Catalysed by hexokinase: gck, hk2, 137885301, 137887345, hk1.
beta-D-Glucoside => D-Glucose. beta-D-Glucoside + H2O <=> D-Glucose + ROH (R03527, EC 3.2.1.21). Catalysed by beta-glucosidase: gba3.

## Other genes on the map
pgm2 (137868595): (RefSeq) phosphopentomutase [K15779; EC 5.4.2.2, 5.4.2.7]

## Modules complete in this genome
Glycogen degradation, glycogen => glucose-6P (M00855)
Glycogen biosynthesis, glucose-1P => glycogen/starch (M00854)
